EMBL GEMs Kitasatospora purpeofusca NRRL B 1817: Valine, leucine and isoleucine degradation
Organism: Kitasatospora purpeofusca NRRL B 1817
5 reactions and 3 genes.
The model file names no subsystems; reactions are grouped by the subsystem or pathway that their identifiers have in BiGG, VMH, KEGG or MetaCyc, so a group may be only a fragment of its pathway.

1. 3-hydroxyacyl-CoA dehydratase (3-hydroxyisobutyryl-CoA) (mitochondria) (ECOAH12), EC 4.2.1.17
   H2O + 2-Methylprop-2-enoyl-CoA → (S)-3-Hydroxyisobutyryl-CoA  (cytosol)

2. 2 Methylprop 2 enoyl CoA  2 Methylbut 2 enoyl CoA (ECOAH9ir), EC 4.2.1.17
   H2O + Trans-2-Methylbut-2-enoyl-CoA ⇌ (S)-3-Hydroxy-2-methylbutyryl-CoA  (cytosol)
   Genes: WP_030398278.1 or WP_078880162.1

3. 3 hydroxyacyl CoA dehydrogenase  2 Methylacetoacetyl CoA (HACD9), EC 1.1.1.35
   NAD+ + (S)-3-Hydroxy-2-methylbutyryl-CoA ⇌ H+ + NADH + 2-Methyl-3-acetoacetyl-CoA  (cytosol)

4. 2-Methylacetyl-CoA thiolase (MACCOAT), EC 2.3.1.9
   CoA + 2-Methyl-3-acetoacetyl-CoA → Acetyl-CoA + Propanoyl-CoA  (cytosol)
   Genes: WP_030397044.1

5. 2-oxoisovalerate dehydrogenase (acylating; 3-methyl-2-oxopentanoate) (OIVD3), EC 1.2.1.25
   (S)-3-Methyl-2-oxopentanoate + CoA + NAD+ → CO2 + NADH + 2-Methylbutanoyl-CoA  (cytosol)

Genes: WP_030398278.1, WP_078880162.1, WP_030397044.1